# Ribosome - Acidithiobacillus sp. YTS05
KEGG pathway aciy03010
Organism: Acidithiobacillus sp. YTS05 (Prokaryotes > Bacteria > other Pseudomonadota > Acidithiobacillus)
Genes are placed on KEGG's reference pathway by orthology. The organism may not use every step.
Class: Genetic Information Processing > Translation

Genes
  MQE22_10225: 16S ribosomal RNA [K01977]
  MQE22_11900: 16S ribosomal RNA [K01977]
  MQE22_10210: 23S ribosomal RNA [K01980]
  MQE22_11885: 23S ribosomal RNA [K01980]
  rrf (MQE22_10205): 5S ribosomal RNA [K01985]
  rrf (MQE22_11880): 5S ribosomal RNA [K01985]
  rpsA (MQE22_08295): 30S ribosomal protein S1 [K02945]
  rpsB (MQE22_07415): 30S ribosomal protein S2 [K02967]
  rpsC (MQE22_01945): 30S ribosomal protein S3 [K02982]
  rpsD (MQE22_02045): 30S ribosomal protein S4 [K02986]
  rpsE (MQE22_02000): 30S ribosomal protein S5 [K02988]
  rpsF (MQE22_02125): 30S ribosomal protein S6 [K02990]
  rpsG (MQE22_01895): 30S ribosomal protein S7 [K02992]
  rpsH (MQE22_01985): 30S ribosomal protein S8 [K02994]
  rpsI (MQE22_12210): 30S ribosomal protein S9 [K02996]
  rpsJ (MQE22_01910): 30S ribosomal protein S10 [K02946]
  rpsK (MQE22_02040): 30S ribosomal protein S11 [K02948]
  rpsL (MQE22_01890): 30S ribosomal protein S12 [K02950]
  rpsM (MQE22_02035): 30S ribosomal protein S13 [K02952]
  MQE22_01980: type Z 30S ribosomal protein S14 [K02954]
  rpsO (MQE22_10175): 30S ribosomal protein S15 [K02956]
  rpsP (MQE22_01715): 30S ribosomal protein S16 [K02959]
  rpsQ (MQE22_01960): 30S ribosomal protein S17 [K02961]
  rpsR (MQE22_02120): 30S ribosomal protein S18 [K02963]
  rpsS (MQE22_01935): 30S ribosomal protein S19 [K02965]
  rpsT (MQE22_03010): 30S ribosomal protein S20 [K02968]
  rpsU (MQE22_04950): 30S ribosomal protein S21 [K02970]
  rplA (MQE22_01865): 50S ribosomal protein L1 [K02863]
  rplB (MQE22_01930): 50S ribosomal protein L2 [K02886]
  rplC (MQE22_01915): 50S ribosomal protein L3 [K02906]
  rplD (MQE22_01920): 50S ribosomal protein L4 [K02926]
  rplE (MQE22_01975): 50S ribosomal protein L5 [K02931]
  rplF (MQE22_01990): 50S ribosomal protein L6 [K02933]
  rplI (MQE22_02115): 50S ribosomal protein L9 [K02939]
  rplJ (MQE22_01870): 50S ribosomal protein L10 [K02864]
  rplK (MQE22_01860): 50S ribosomal protein L11 [K02867]
  rplL (MQE22_01875): 50S ribosomal protein L7/L12 [K02935]
  rplM (MQE22_12215): 50S ribosomal protein L13 [K02871]
  rplN (MQE22_01965): 50S ribosomal protein L14 [K02874]
  rplO (MQE22_02010): 50S ribosomal protein L15 [K02876]
  rplP (MQE22_01950): 50S ribosomal protein L16 [K02878]
  rplQ (MQE22_02055): 50S ribosomal protein L17 [K02879]
  rplR (MQE22_01995): 50S ribosomal protein L18 [K02881]
  rplS (MQE22_01730): 50S ribosomal protein L19 [K02884]
  rplT (MQE22_10830): 50S ribosomal protein L20 [K02887]
  rplU (MQE22_11065): 50S ribosomal protein L21 [K02888]
  rplV (MQE22_01940): 50S ribosomal protein L22 [K02890]
  rplW (MQE22_01925): 50S ribosomal protein L23 [K02892]
  rplX (MQE22_01970): 50S ribosomal protein L24 [K02895]
  MQE22_02940: 50S ribosomal protein L25/general stress protein Ctc [K02897]
  rpmA (MQE22_11070): 50S ribosomal protein L27 [K02899]
  rpmB (MQE22_10415): 50S ribosomal protein L28 [K02902]
  rpmC (MQE22_01955): 50S ribosomal protein L29 [K02904]
  rpmD (MQE22_02005): 50S ribosomal protein L30 [K02907]
  rpmE (MQE22_07555): 50S ribosomal protein L31 [K02909]
  rpmF (MQE22_09370): 50S ribosomal protein L32 [K02911]
  rpmG (MQE22_10410): 50S ribosomal protein L33 [K02913]
  rpmH (MQE22_13530): 50S ribosomal protein L34 [K02914]
  rpmI (MQE22_10835): 50S ribosomal protein L35 [K02916]
  rpmJ (MQE22_02030): 50S ribosomal protein L36 [K02919]
